AMP biosynthesis via salvage pathway in Rahnella sikkimica

Class: Purine metabolism. Proteins placed by automatic annotation (unreviewed entries).

Sub-pathway: AMP from ADP
Step 1 of 1: adenylate kinase (EC 2.7.4.3). Genes: adk (BV494_11650, A0A2L1URG2)
  AMP + ATP = 2 ADP [RHEA:12973]

Sub-pathway: AMP from adenine
Step 1 of 1: adenine phosphoribosyltransferase (EC 2.4.2.7). Genes: apt (BV494_11675, A0A2L1URH4)
  AMP + diphosphate = 5-phospho-alpha-D-ribose 1-diphosphate + adenine [RHEA:16609]
